A KEGG organism pathway
Organism: Phodopus roborovskii (desert hamster) (Eukaryotes > Animals > Mammals > Rodents)
Genes are placed on KEGG's reference pathway by orthology. The organism may not use every step.

Reaction sequence 1
Step 1: Uracil <=> 5,6-Dihydrouracil. 5,6-Dihydrouracil + NADP+ <=> Uracil + NADPH + H+ (R00978, EC 1.3.1.2). Catalysed by dihydropyrimidine dehydrogenase (NADP+): Dpyd (127223090).
Step 2: 5,6-Dihydrouracil <=> 3-Ureidopropionate. 5,6-Dihydrouracil + H2O <=> 3-Ureidopropionate (R02269, EC 3.5.2.2). Catalysed by dihydropyrimidinase: Dpys (127235358).
Step 3: 3-Ureidopropionate => beta-Alanine. 3-Ureidopropionate + H2O <=> beta-Alanine + CO2 + Ammonia (R00905, EC 3.5.1.6). Catalysed by beta-ureidopropionase: Upb1 (127224098).
Step 4: New starting compound: Thymine <=> (R)-5,6-Dihydrothymine. (R)-5,6-Dihydrothymine + NADP+ <=> Thymine + NADPH + H+ (R01415, EC 1.3.1.2). Catalysed by dihydropyrimidine dehydrogenase (NADP+): Dpyd.
Step 5: (R)-5,6-Dihydrothymine <=> (R)-3-Ureidoisobutyrate. (R)-5,6-Dihydrothymine + H2O <=> (R)-3-Ureidoisobutyrate (R03055, EC 3.5.2.2). Catalysed by dihydropyrimidinase: Dpys.
Step 6: (R)-3-Ureidoisobutyrate => (R)-3-Amino-2-methylpropanoate. (R)-3-Ureidoisobutyrate + H2O <=> (R)-3-Amino-2-methylpropanoate + CO2 + Ammonia (R04666, EC 3.5.1.6). Catalysed by beta-ureidopropionase: Upb1.

Reaction sequence 2
Step 1: UDP => dUDP. dUDP + Thioredoxin disulfide + H2O <=> Thioredoxin + UDP (R02018, EC 1.17.4.1). Catalysed by ribonucleoside-diphosphate reductase subunit M1: Rrm1 (127228015); ribonucleoside-diphosphate reductase subunit M2: Rrm2b (127235430), Rrm2 (127237583).
Step 2: dUDP <=> dUTP. ATP + dUDP <=> ADP + dUTP (R02331, EC 2.7.4.6). Catalysed by nucleoside-diphosphate kinase: Nme4 (127219481), Nme3 (127219532), Nme7 (127223510), Nme1 (127232040), Nme6 (127236169), 127236364; adenylate/nucleoside-diphosphate kinase: Ak9 (127215166).
Step 3: dUTP => dUMP. dUTP + H2O <=> dUMP + Diphosphate (R02100, EC 3.6.1.23). Catalysed by dUTP diphosphatase: Dut (127221523).
Step 4: dUMP => dTMP. dUMP + 5,10-Methylenetetrahydrofolate <=> Dihydrofolate + dTMP (R02101, EC 2.1.1.45). Catalysed by thymidylate synthase: Tyms (127226795).
Step 5: dTMP => dTDP. ATP + dTMP <=> ADP + dTDP (R02094, EC 2.7.4.9). Catalysed by dTMP kinase: Dtymk (127226735).
Step 6: dTDP <=> dTTP. ATP + dTDP <=> ADP + dTTP (R02093, EC 2.7.4.6). Catalysed by nucleoside-diphosphate kinase: Nme4, Nme3, Nme7, Nme1, Nme6, 127236364; adenylate/nucleoside-diphosphate kinase: Ak9.

Reaction sequence 3
Step 1: UMP <=> UDP. ATP + UMP <=> ADP + UDP (R00158, EC 2.7.4.14). Catalysed by UMP-CMP kinase: Cmpk1 (127225171); UMP-CMP kinase 2, mitochondrial: Cmpk2 (127237611).
Step 2: UDP <=> UTP. ATP + UDP <=> ADP + UTP (R00156, EC 2.7.4.6). Catalysed by nucleoside-diphosphate kinase: Nme4, Nme3, Nme7, Nme1, Nme6, 127236364; adenylate/nucleoside-diphosphate kinase: Ak9.
Step 3: UTP => CTP. ATP + UTP + Ammonia <=> ADP + Orthophosphate + CTP (R00571, EC 6.3.4.2). Catalysed by CTP synthase: Ctps2 (127217731), Ctps1 (127225285). Alternatively: ATP + UTP + L-Glutamine + H2O <=> ADP + Orthophosphate + CTP + L-Glutamate (R00573, EC 6.3.4.2). Catalysed by CTP synthase: Ctps2, Ctps1.
Step 4: CTP <=> CDP. ATP + CDP <=> ADP + CTP (R00570, EC 2.7.4.6). Catalysed by nucleoside-diphosphate kinase: Nme4, Nme3, Nme7, Nme1, Nme6, 127236364; adenylate/nucleoside-diphosphate kinase: Ak9.

Reaction sequence 4
Step 1: ADP => dADP. dADP + Thioredoxin disulfide + H2O <=> Thioredoxin + ADP (R02017, EC 1.17.4.1). Catalysed by ribonucleoside-diphosphate reductase subunit M1: Rrm1; ribonucleoside-diphosphate reductase subunit M2: Rrm2b, Rrm2.
Step 2: dADP => dATP. ATP + dADP <=> ADP + dATP (R01137, EC 2.7.4.6). Catalysed by nucleoside-diphosphate kinase: Nme4, Nme3, Nme7, Nme1, Nme6, 127236364; adenylate/nucleoside-diphosphate kinase: Ak9.
Step 3: New starting compound: GDP => dGDP. dGDP + Thioredoxin disulfide + H2O <=> GDP + Thioredoxin (R02019, EC 1.17.4.1). Catalysed by ribonucleoside-diphosphate reductase subunit M1: Rrm1; ribonucleoside-diphosphate reductase subunit M2: Rrm2b, Rrm2.
Step 4: dGDP => dGTP. ATP + dGDP <=> ADP + dGTP (R01857, EC 2.7.4.6). Catalysed by nucleoside-diphosphate kinase: Nme4, Nme3, Nme7, Nme1, Nme6, 127236364; adenylate/nucleoside-diphosphate kinase: Ak9.
Step 5: New starting compound: CDP => dCDP. dCDP + Thioredoxin disulfide + H2O <=> Thioredoxin + CDP (R02024, EC 1.17.4.1). Catalysed by ribonucleoside-diphosphate reductase subunit M1: Rrm1; ribonucleoside-diphosphate reductase subunit M2: Rrm2b, Rrm2.
Step 6: dCDP <=> dCTP. ATP + dCDP <=> ADP + dCTP (R02326, EC 2.7.4.6). Catalysed by nucleoside-diphosphate kinase: Nme4, Nme3, Nme7, Nme1, Nme6, 127236364; adenylate/nucleoside-diphosphate kinase: Ak9.
Step 7: New starting compound: UDP => dUDP. Reaction R02018 (Rrm1, Rrm2b, Rrm2), as in step 1 of reaction sequence 2.
Step 8: dUDP <=> dUTP. Reaction R02331 (Nme4, Nme3, Nme7, Nme1, Nme6, 127236364, Ak9), as in step 2 of reaction sequence 2.

Reaction sequence 5
Step 1: L-Glutamine => Carbamoyl phosphate. 2 ATP + L-Glutamine + HCO3- + H2O <=> 2 ADP + Orthophosphate + L-Glutamate + Carbamoyl phosphate (R00575, EC 6.3.5.5). Catalysed by carbamoyl-phosphate synthase / aspartate carbamoyltransferase / dihydroorotase: Cad (127220084).
Step 2: Carbamoyl phosphate => N-Carbamoyl-L-aspartate. Carbamoyl phosphate + L-Aspartate <=> Orthophosphate + N-Carbamoyl-L-aspartate (R01397, EC 2.1.3.2). Catalysed by carbamoyl-phosphate synthase / aspartate carbamoyltransferase / dihydroorotase: Cad.
Step 3: N-Carbamoyl-L-aspartate <=> (S)-Dihydroorotate. (S)-Dihydroorotate + H2O <=> N-Carbamoyl-L-aspartate (R01993, EC 3.5.2.3). Catalysed by carbamoyl-phosphate synthase / aspartate carbamoyltransferase / dihydroorotase: Cad.
Step 4: (S)-Dihydroorotate <=> Orotate. (S)-Dihydroorotate + Quinone <=> Orotate + Hydroquinone (R01868, EC 1.3.5.2). Catalysed by dihydroorotate dehydrogenase: Dhodh (127234487).
Step 5: Orotate + 5-Phospho-alpha-D-ribose 1-diphosphate <=> Orotidine 5'-phosphate. Orotidine 5'-phosphate + Diphosphate <=> Orotate + 5-Phospho-alpha-D-ribose 1-diphosphate (R01870, EC 2.4.2.10). Catalysed by uridine monophosphate synthetase: Umps (127227105).
Step 6: Orotidine 5'-phosphate => UMP. Orotidine 5'-phosphate <=> UMP + CO2 (R00965, EC 4.1.1.23). Catalysed by uridine monophosphate synthetase: Umps.

Further reactions
* UMP => Uridine. UMP + H2O <=> Uridine + Orthophosphate (R00963, EC 3.1.3.5). Catalysed by 5'-nucleotidase: Nt5c (127219112), Nt5m (127219216), Nt5c1b (127220008), 127221040, Nt5c1a (127225310), Nt5c2 (127233507); 5'-nucleotidase: Nt5e (127238830).
* Uridine => UMP. ATP + Uridine <=> ADP + UMP (R00964, EC 2.7.1.48). Catalysed by uridine kinase: Uckl1 (127222255), Uck1 (127222760), Uck2 (127223533).
* Uridine => UMP. UTP + Uridine <=> UDP + UMP (R00967). Catalysed by uridine kinase: Uckl1, Uck1, Uck2.
* Uridine => UMP. GTP + Uridine <=> GDP + UMP (R00968, EC 2.7.1.48). Catalysed by uridine kinase: Uckl1, Uck1, Uck2.
* Uridine => UMP. ITP + Uridine <=> IDP + UMP (R00970). Catalysed by uridine kinase: Uckl1, Uck1, Uck2.
* Uridine <=> Uracil. Uridine + Orthophosphate <=> Uracil + alpha-D-Ribose 1-phosphate (R01876, EC 2.4.2.3). Catalysed by uridine phosphorylase: Upp2 (127221884), Upp1 (127233941).
* Uridine => UMP. dGTP + Uridine <=> dGDP + UMP (R01880). Catalysed by uridine kinase: Uckl1, Uck1, Uck2.
* Uridine => UMP. dTTP + Uridine <=> dTDP + UMP (R02097). Catalysed by uridine kinase: Uckl1, Uck1, Uck2.
* Uridine => UMP. dCTP + Uridine <=> dCDP + UMP (R02327). Catalysed by uridine kinase: Uckl1, Uck1, Uck2.
* Uridine => UMP. dUTP + Uridine <=> dUDP + UMP (R02332). Catalysed by uridine kinase: Uckl1, Uck1, Uck2.
* UDP => UMP. UDP + H2O <=> UMP + Orthophosphate (R00155, EC 3.6.1.5, 3.6.1.6). Catalysed by apyrase: Entpd3 (127213085), Entpd8 (127222567), Entpd1 (127233287); ectonucleoside triphosphate diphosphohydrolase 5/6: Entpd6 (127228881), Entpd5 (127230968); soluble calcium-activated nucleotidase 1: Cant1 (127219741); ectonucleoside triphosphate diphosphohydrolase 4: Entpd4 (127230222).
* dUMP => dUDP. ATP + dUMP <=> ADP + dUDP (R02098, EC 2.7.4.9). Catalysed by dTMP kinase: Dtymk.
* dUMP => Deoxyuridine. dUMP + H2O <=> Deoxyuridine + Orthophosphate (R02102, EC 3.1.3.5, 3.1.3.89). Catalysed by 5'-nucleotidase: Nt5c, Nt5m, Nt5c1b, 127221040, Nt5c1a, Nt5c2; 5'-deoxynucleotidase: Hddc2 (127215102); 5'-nucleotidase: Nt5e.
* Deoxyuridine => dUMP. ATP + Deoxyuridine <=> ADP + dUMP (R02099, EC 2.7.1.21). Catalysed by thymidine kinase: Tk1 (127219784), Tk2 (127234430).
* Deoxyuridine <=> Uracil. Deoxyuridine + Orthophosphate <=> Uracil + 2-Deoxy-D-ribose 1-phosphate (R02484, EC 2.4.2.3, 2.4.2.4). Catalysed by uridine phosphorylase: Upp2, Upp1; thymidine phosphorylase: Tymp (127225954).
* dTMP => Thymidine. dTMP + H2O <=> Thymidine + Orthophosphate (R01569, EC 3.1.3.5, 3.1.3.89). Catalysed by 5'-nucleotidase: Nt5c, Nt5m, Nt5c1b, 127221040, Nt5c1a, Nt5c2; 5'-deoxynucleotidase: Hddc2; 5'-nucleotidase: Nt5e.
* Thymidine => dTMP. ATP + Thymidine <=> ADP + dTMP (R01567, EC 2.7.1.21). Catalysed by thymidine kinase: Tk1, Tk2.
* Thymidine <=> Thymine + 2-Deoxy-D-ribose 1-phosphate. Thymidine + Orthophosphate <=> Thymine + 2-Deoxy-D-ribose 1-phosphate (R01570, EC 2.4.2.4). Catalysed by thymidine phosphorylase: Tymp.
* dTDP => dTMP. dTDP + H2O <=> dTMP + Orthophosphate (R02092, EC 3.6.1.5). Catalysed by apyrase: Entpd3, Entpd8, Entpd1.
* dTTP => dTDP. dTTP + H2O <=> dTDP + Orthophosphate (R02095, EC 3.6.1.5). Catalysed by apyrase: Entpd3, Entpd8, Entpd1.
* dTTP => dTMP. dTTP + H2O <=> dTMP + Diphosphate (R11323, EC 3.6.1.9). Catalysed by ectonucleotide pyrophosphatase/phosphodiesterase family member 1/3: Enpp3 (127215072), Enpp1 (127215077).
* UTP => UDP. UTP + H2O <=> UDP + Orthophosphate (R00159, EC 3.6.1.5). Catalysed by apyrase: Entpd3, Entpd8, Entpd1.
* UTP => UMP. UTP + H2O <=> UMP + Diphosphate (R00662, EC 3.6.1.9). Catalysed by ectonucleotide pyrophosphatase/phosphodiesterase family member 1/3: Enpp3, Enpp1.
* CTP => CMP. CTP + H2O <=> CMP + Diphosphate (R00515, EC 3.6.1.9). Catalysed by ectonucleotide pyrophosphatase/phosphodiesterase family member 1/3: Enpp3, Enpp1.
* Cytidine => CMP. ATP + Cytidine <=> ADP + CMP (R00513, EC 2.7.1.48). Catalysed by uridine kinase: Uckl1, Uck1, Uck2.
* CMP => Cytidine. CMP + H2O <=> Cytidine + Orthophosphate (R00511, EC 3.1.3.5, 3.1.3.91). Catalysed by 5'-nucleotidase: Nt5c, Nt5m, Nt5c1b, 127221040, Nt5c1a, Nt5c2; 5'-nucleotidase: Nt5e; 7-methylguanosine nucleotidase: Nt5c3b (127216246), Nt5c3a (127235562).
* Cytidine => CMP. UTP + Cytidine <=> UDP + CMP (R00516). Catalysed by uridine kinase: Uckl1, Uck1, Uck2.
* CMP <=> CDP. ATP + CMP <=> ADP + CDP (R00512, EC 2.7.4.14). Catalysed by UMP-CMP kinase: Cmpk1; UMP-CMP kinase 2, mitochondrial: Cmpk2.
* CDP => CMP. CDP + H2O <=> CMP + Orthophosphate (R00514, EC 3.6.1.5). Catalysed by apyrase: Entpd3, Entpd8, Entpd1.
* dCTP => dCMP. dCTP + H2O <=> dCMP + Diphosphate (R01668, EC 3.6.1.12). Catalysed by dCTP diphosphatase: Dctpp1 (127228381).
* dCMP => dUMP. dCMP + H2O <=> dUMP + Ammonia (R01663, EC 3.5.4.12). Catalysed by dCMP deaminase: Dctd (127220552).
* dCMP => Deoxycytidine. dCMP + H2O <=> Deoxycytidine + Orthophosphate (R01664, EC 3.1.3.5, 3.1.3.89). Catalysed by 5'-nucleotidase: Nt5c, Nt5m, Nt5c1b, 127221040, Nt5c1a, Nt5c2; 5'-deoxynucleotidase: Hddc2; 5'-nucleotidase: Nt5e.
* Deoxycytidine => dCMP. ATP + Deoxycytidine <=> ADP + dCMP (R01666, EC 2.7.1.74). Catalysed by deoxycitidine/deoxyadenosine/deoxyguanosine kinase: Dck (127232156).
* dCMP <=> dCDP. ATP + dCMP <=> ADP + dCDP (R01665, EC 2.7.4.14). Catalysed by UMP-CMP kinase: Cmpk1; UMP-CMP kinase 2, mitochondrial: Cmpk2.
* 2'-Deoxy-5-hydroxymethylcytidine-5'-diphosphate => 2'-Deoxy-5-hydroxymethylcytidine-5'-triphosphate. 2'-Deoxy-5-hydroxymethylcytidine-5'-diphosphate + ATP <=> 2'-Deoxy-5-hydroxymethylcytidine-5'-triphosphate + ADP (R00139, EC 2.7.4.6). Catalysed by nucleoside-diphosphate kinase: Nme4, Nme3, Nme7, Nme1, Nme6, 127236364.
* Deoxycytidine => Deoxyuridine. Deoxycytidine + H2O <=> Deoxyuridine + Ammonia (R02485, EC 3.5.4.5). Catalysed by cytidine deaminase: Cda (127213225); cytidine deaminase: Cdadc1 (127230319).
* Cytidine => CMP. GTP + Cytidine <=> GDP + CMP (R00517, EC 2.7.1.48). Catalysed by uridine kinase: Uckl1, Uck1, Uck2.
* Cytidine => CMP. dATP + Cytidine <=> dADP + CMP (R01548). Catalysed by uridine kinase: Uckl1, Uck1, Uck2.
* Cytidine => Uridine. Cytidine + H2O <=> Uridine + Ammonia (R01878, EC 3.5.4.5). Catalysed by cytidine deaminase: Cda; cytidine deaminase: Cdadc1.
* Cytidine => CMP. dGTP + Cytidine <=> dGDP + CMP (R02091). Catalysed by uridine kinase: Uckl1, Uck1, Uck2.
* Cytidine => CMP. dCTP + Cytidine <=> dCDP + CMP (R02371). Catalysed by uridine kinase: Uckl1, Uck1, Uck2.
* Cytidine => CMP. dUTP + Cytidine <=> dUDP + CMP (R02372). Catalysed by uridine kinase: Uckl1, Uck1, Uck2.
* CTP => CDP. CTP + H2O <=> CDP + Orthophosphate (R00569, EC 3.6.1.5). Catalysed by apyrase: Entpd3, Entpd8, Entpd1.
* P1,P4-Bis(5'-uridyl) tetraphosphate => UTP. P1,P4-Bis(5'-uridyl) tetraphosphate + H2O <=> UTP + UMP (R00969, EC 3.6.1.17). Catalysed by bis(5'-nucleosidyl)-tetraphosphatase: Nudt2 (127224534).

This pathway is Pyrimidine metabolism - Phodopus roborovskii (desert hamster).
KEGG pathway prob00240
Class: Metabolism > Nucleotide metabolism

Modules complete in this genome
* Pyrimidine degradation, uracil => beta-alanine, thymine => 3-aminoisobutanoate (M00046)
* Pyrimidine ribonucleotide biosynthesis, UMP => UDP/UTP,CDP/CTP (M00052)
* Deoxyribonucleotide biosynthesis, ADP/GDP/CDP/UDP => dATP/dGTP/dCTP/dUTP (M00053)
* Pyrimidine deoxyribonucleotide biosynthesis, UDP => dTTP (M00938)
